2026100.4 (emmamglass/bacterialvaginosis_interactions): Reactions with no subsystem
Organism: Gardnerella kenyensis
88 reactions and 36 genes.
The model names genes by KEGG entries, such as gva:HMPREF0424_0913. These are probably homologs, not this organism's own genes.

1. Atp:L-Selenomethione S-Adenosyltransferase, EC 2.5.1.6
   Selenomethionine + H2O + ATP <=> Se-Adenosylselenomethionine + Phosphate + PPi + H+  (cytosol)
   Genes: gva:HMPREF0424_0913

2. Pled, EC 2.7.7.65
   2 GTP <=> cdiGMP + 2 PPi + 2 H+  (cytosol)
   Genes: cpaf:C6V80_04745 or mbu:Mbur_1899 or lrs:PX52LOC_01515 or eaa:I862_02625 or pcay:FRD00_28285

3. (S)-2-Aceto-2-hydroxybutanoate pyruvate-lyase (carboxylating), EC 2.2.1.6
   2-Oxobutyrate + 2-Hydroxyethyl-ThPP <=> 2-Aceto-2-hydroxybutanoate + TPP  (cytosol)
   Genes: gva:HMPREF0424_1043

4. (S)-2-Acetolactate pyruvate-lyase (carboxylating), EC 2.2.1.6
   2-Hydroxyethyl-ThPP + Pyruvate <=> TPP + (2S)-2-hydroxy-2-methyl-3-oxobutanoate  (cytosol)
   Genes: gva:HMPREF0424_1043

5. 2-Acetolactate pyruvate-lyase (carboxylating), EC 2.2.1.6
   Pyruvate + 2-Hydroxyethyl-ThPP <=> TPP + ALCTT  (cytosol)
   Genes: gva:HMPREF0424_1043

6. ATP:adenylylsulfate 3'-phosphotransferase, EC 2.7.1.25
   Adenylylselenate + ATP <=> 3'-Phosphoadenylylselenate + ADP + H+  (cytosol)
   Genes: pcay:FRD00_13355 or bra:BRADO1063 or abq:ABAZ39_06030 or rpe:RPE_1761 or pmob:HG718_01310

7. rxn11637
   NADPH + 3'-Phosphoadenylylselenate <=> NADP + Adenosine 3-5-bisphosphate + H+ + Selenite  (cytosol)

8. 3'(2'),5'-BISPHOSPHATE-NUCLEOTIDASE-RXN, EC 3.1.3.7
   H2O + Adenosine 3-5-bisphosphate => Phosphate + AMP  (cytosol)
   Genes: gva:HMPREF0424_0442 or kst:KSMBR1_2007 or dal:Dalk_2742

9. Hydrogen selenide:NADP+ oxidoreductase, EC 1.8.1.2
   3 H2O + 3 NADPH + Selenide <=> 3 NADP + 10 H+ + Selenite  (cytosol)

10. Hydrogen-sulfide:ferredoxin oxidoreductase, EC 1.8.7.1
   3 H2O + Selenide + 6 Oxidizedferredoxin <=> 7 H+ + Selenite + 6 Reducedferredoxin  (cytosol)

11. dTDPglucose 4-epimerase, EC 5.1.3.2
   dTDPglucose <=> dTDP-galactose  (cytosol)
   Genes: gva:HMPREF0424_1119

12. tRNA-guanine:queuine tRNA-ribosyltransferase, EC 2.4.2.29
   Base Q + tRNA guanine <=> tRNA queuine + Guanine  (cytosol)
   Genes: gva:HMPREF0424_1343

13. N-Acetylmuramoyl-Ala amidohydrolase, EC 3.5.1.28
   N-Acetylmuramoyl-Ala + H2O <=> N-Acetyl-D-muramoate + L-Alanine  (cytosol)
   Genes: aur:HMPREF9243_1865 or lbh:Lbuc_2119

14. aminopeptidase (ala-leu)
   L-ala-L-leu + H2O <=> L-Alanine + L-Leucine  (cytosol)

15. aminopeptidase (ala-gln)
   L-ala-L-gln + H2O <=> L-Alanine + L-Glutamine  (cytosol)

16. aminopeptidase (met-ala)
   L-met-L-ala + H2O <=> L-Alanine + L-Methionine  (cytosol)

17. aminopeptidase (ala-his)
   L-ala-L-his + H2O <=> L-Histidine + L-Alanine  (cytosol)

18. Protein biosynthesis
   0.05 L-Tryptophan + 0.5 L-Alanine + 0.25 L-Arginine + 0.5 L-Asparagine + 0.5 L-Aspartate + 0.05 L-Cysteine + 0.25 L-Glutamine + 0.5 L-Glutamate + 0.5 Glycine + 0.05 L-Histidine + 0.5 L-Isoleucine + 0.5 L-Leucine + 0.5 L-Lysine + 0.25 L-Methionine + 0.5 L-Phenylalanine + 0.25 L-Proline + 0.5 L-Serine + 0.5 L-Threonine + 0.25 L-Tyrosine + 0.5 L-Valine + H2O + 20 ATP => Protein biosynthesis + 20 ADP + 20 Phosphate  (cytosol)

19. Biomass Reaction
   0.4 Protein biosynthesis + 0.15 RNA transcription + 0.05 DNA replication + 0.05 Lipid + 0.2 Cell Wall polymer + 0.2 Cofactor Pool + 20 H2O + 20 ATP => Biomass + 20 ADP + 20 Phosphate  (cytosol)

20. para-aminobenzoate synthetase component II
   L-Glutamine + Chorismate => ABEE + Pyruvate + L-Glutamate + H+  (cytosol)

21. Pyruvate Oxidase (2)
   H2O + 1.5 O2 + Phosphate + Pyruvate + H+ <=> CO2 + 2 H2O2 + Acetylphosphate  (cytosol)

22. Cofactor Pool
   0.005 Ca2+ + 0.005 K+ + 0.005 BIOT + 0.005 PAN + 0.005 Pyridoxol + 0.005 Folate + 0.005 Nicotinamide + 0.005 ABEE + 0.005 Riboflavin + 0.005 Thiamin + 0.005 Co2+ + 0.005 Mn2+ + 0.005 Mg + 0.005 Na+ + 0.005 Fe2+ + 0.005 Cl- + 0.005 Acetyl-CoA + 0.0005 CoA + 0.0005 FAD + 0.005 NAD + 0.005 NADH + 0.005 NADP + 0.005 NADPH + 0.005 ATP + 0.005 ADP + 0.5 Phosphate + 0.005 PPi + 0.005 GTP + 0.005 GDP => Cofactor Pool  (cytosol)

23. O3-Acetyl-L-serine acetate-lyase (adding hydrogen sulfide), EC 2.5.1.47, 2.5.1.49
   H2S2O3 + O-Acetyl-L-serine + trdrd <=> Sulfite + L-Cysteine + Acetate + H+ + trdox  (cytosol)
   Genes: pfla:Pflav_073950 or gva:HMPREF0424_0640 or gvg:HMPREF0421_21031

24. Citrate Oxaloacetate-Lyase (Forming Acetate From The Pro-S Carboxymethyl Group Of Citrate), EC 4.1.3.6
   Citrate <=> Acetate + Oxaloacetate  (cytosol)

25. Hydrogen Sulfide Nadp Oxidoreductase
   3 H2O + NADP + H2S <=> NADPH + 5 H+ + Sulfite  (cytosol)

26. Alpha-Amylase, Amy3, Putative / 1,4-Alpha-D-Glucan Glucanohydrolase, Putative, EC 3.2.1.1
   Starch <=> Dextrin  (cytosol)
   Genes: gva:HMPREF0424_1294 or gva:HMPREF0424_0609

27. Os03g0599800 protein, EC 5.4.99.30
   UDP-L-arabinofuranose <=> UDP-L-arabinose  (cytosol)
   Genes: lacy:A4V08_23345 or gva:HMPREF0424_1179

28. Fructokinase, EC 2.7.1.1, 2.7.1.4
   ATP + D-Fructose <=> ADP + H+ + D-fructose-6-phosphate  (cytosol)
   Genes: gva:HMPREF0424_0462

29. Cyanoglycoside glucohydrolase, EC 3.2.1.21
   Cyanoglycoside + H2O <=> Cyanohydrin + D-Glucose  (cytosol)
   Genes: now:GBF35_11770

30. B-Galactosidase, EC 3.2.1.108, 3.2.1.23
   D-Glucose + Galactose => LACT + H2O  (cytosol)
   Genes: bbp:BBPR_0482

31. CTP:tRNA cytidylyltransferase, EC 2.7.7.72
   tRNA with a 3' cytidine + CTP <=> tRNA with a 3' CC + PPi + H+  (cytosol)
   Genes: chu:CHU_2535

32. ATP:tRNA adenylyltransferase, EC 2.7.7.72
   tRNA with a 3' CC + ATP <=> tRNA with a 3' CCA end + PPi + H+  (cytosol)
   Genes: chu:CHU_2535

33. biotin carboxylase, EC 6.3.4.14
   ATP + H2CO3 + Holo-[carboxylase] <=> Carboxybiotin-carboxyl-carrier protein + ADP + Phosphate + H+  (cytosol)
   Genes: gva:HMPREF0424_1199

34. Glucose 6-Phosphate Dehydrogenase (G6P-A), EC 1.1.1.49
   6-O-phosphonato-alpha-D-glucopyranose + NADP <=> NADPH + H+ + 6-phospho-D-glucono-1-5-lactone  (cytosol)
   Genes: gva:HMPREF0424_0185

35. R05617_c
   14 Farnesylfarnesylgeraniol + 37 1-4-Dihydroxy-2-naphthoate <=> 27 CO2 + 14 PPi + 135 H+ + 47 2dmmq7  (cytosol)
   Genes: gva:HMPREF0424_0615

36. ATP:N-acetyl-D-glucosamine 1-phosphotransferase, EC 2.7.1.162
   ATP + N-Acetyl-beta-D-glucosamine <=> 2-acetamido-2-deoxy-1-O-phosphonato-alpha-D-glucopyranose + ADP + H+  (cytosol)
   Genes: mro:MROS_1678

37. precorrin-6Y C5,15-methyltransferase (decarboxylating), EC 2.1.1.132
   Cobalt-precorrin 6B + 2 S-Adenosyl-L-methionine <=> Cobalt-precorrin 8 + CO2 + 2 S-Adenosyl-homocysteine + H+  (cytosol)
   Genes: sip:N597_05035

38. Monocarboxylic acid amide amidohydrolase, EC 3.5.1.4
   Monocarboxylic acid amide + H2O <=> Carboxylic acid + NH3  (cytosol)
   Genes: lagg:B0E33_10030

39. protoporphyrinogen oxidase anaerobic
   ProtoporphyrinogenIX <=> 6 H+ + Protoporphyrin  (cytosol)

40. Protoporphyrinogen oxidase, EC 1.3.3.4
   3 O2 + 6 H+ + ProtoporphyrinogenIX <=> 6 H2O + Protoporphyrin  (cytosol)

41. Pyridoxal 5'-Phosphate Synthase (Glutamine Hydrolyzing), EC 4.3.3.6
   NH3 + ribose-5-phosphate + Glyceraldehyde3-phosphate => Pyridoxal phosphate + 4 H2O + Phosphate + H+  (cytosol)

42. Teichoic acid biosynthesis
   CDPglycerol + N-Acetyl-beta-D-mannosaminyl-1,4-N-acetyl-D- glucosaminyldiphosphoundecaprenol => Teichoic acid + CMP  (cytosol)

43. Gram positive cell wall biosynthesis
   0.05 Teichoic acid + 1.5 generic peptidoglycan (mass) => Cell Wall polymer  (cytosol)

44. diacylglycerol kinase (n-C16:0), EC 2.7.1.107
   1,2-Diacyl-sn-glycerol dihexadecanoyl + ATP <=> 1,2-dihexadecanoyl-sn-glycerol 3-phosphate + ADP  (cytosol)

45. CDP-Diacylglycerol pyrophostatase (n-C16:0), EC 3.6.1.26
   CDP-1,2-dihexadecanoylglycerol + H2O <=> CMP + H+ + 1,2-dihexadecanoyl-sn-glycerol 3-phosphate  (cytosol)

46. palmitoyl-1-acylglycerol-3-phosphate O-acyltransferase, EC 2.3.1.51
   Palmitoyl-CoA + 1-hexadecanoyl-sn-glycerol 3-phosphate <=> CoA + 1,2-dihexadecanoyl-sn-glycerol 3-phosphate  (cytosol)

47. Glycerol-3-Phosphate: Acyl-Coa Acyltransferase (16:0), EC 2.3.1.15
   H+ + Glycerol-3-phosphate + Palmitoyl-CoA <=> 1-hexadecanoyl-sn-glycerol 3-phosphate + CoA  (cytosol)

48. Myristicoyl-CoA desaturase (n-C14:0CoA -> n-C14:1CoA)
   NADPH + O2 + 2 H+ + Myristoyl-CoA <=> 2 H2O + NADP + Tetradecenoyl-CoA  (cytosol)

49. Fatty acid oxidation (double bond on odd num. carbon), peroxisomal
   Tetradecenoyl-CoA + 6 H2O + 6 NAD + 5 O2 + 6 CoA <=> 6 NADH + 7 Acetyl-CoA + 5 H2O2 + 7 H+  (cytosol)

50. fatty acid oxidation (tetradecansoyl-CoA), peroxisomal
   Lignoceroyl-CoA + 3 H2O + 3 NAD + 3 O2 + 3 CoA <=> strcoa + 3 NADH + 3 Acetyl-CoA + 3 H2O2 + 3 H+  (cytosol)

51. Threonine dehydrogenase
   Acetyl-CoA + Glycine + H2 => CoA + L-Threonine  (cytosol)

52. stearoyl-1-acylglycerol-3-phosphate O-acyltransferase, EC 2.3.1.51
   H+ + strcoa + 1-octadecanoyl-sn-glycerol 3-phosphate <=> CoA + 1,2-dioctadecanoyl-sn-glycerol 3-phosphate  (cytosol)

53. cardiolipin hydrolase (periplasm, n-C18:0)
   cardiolipin tetraoctadecanoyl + H2O <=> 1,2-dioctadecanoyl-sn-glycerol 3-phosphate + Phosphatidylglycerol dioctadecanoyl  (cytosol)

54. Lipid composition
   0.005 Phosphatidylglycerophosphate ditetradecanoyl + 0.005 Phosphatidylglycerophosphate dihexadecanoyl + 0.005 Phosphatidylglycerol dioctadecanoyl + 0.005 Diglucosyl-1,2 dipalmitoylglycerol + 0.005 Diglucosyl-1,2 dimyristoylglycerol + 0.005 Monoglucosyl-1,2 dipalmitoylglycerol + 0.005 Monoglucosyl-1,2 dimyristoylglycerol => Lipid  (cytosol)

55. cardiolipin synthase (periplasmic, n-C18:0)
   2 Phosphatidylglycerol dioctadecanoyl <=> Glycerol + cardiolipin tetraoctadecanoyl  (cytosol)

56. UDP-N-acetylmuramate:L-alanyl-gamma-D-glutamyl-meso-diaminopimelate-D-alanine ligase
   L-alanine-D-glutamate-meso-2,6-diaminoheptanedioate-D-alanine + ATP + UDP-MurNAc <=> ADP + Phosphate + H+ + UDP-N-acetylmuramoyl-L-alanyl-D-gamma-glutamyl-meso-2,6-diaminopimelate-D-alanine  (cytosol)

57. UDP-N-acetylmuramoyl-L-alanyl-D-gamma-glutamyl-meso-2,6-diaminopimelate-D-alanine L,D-carboxypeptidase
   UDP-N-acetylmuramoyl-L-alanyl-D-gamma-glutamyl-meso-2,6-diaminopimelate-D-alanine + H2O <=> D-Alanine + UDP-N-acetylmuramoyl-L-alanyl-D-gamma-glutamyl-meso-2-6-diaminopimelate  (cytosol)

58. Ornithine Ketoacid Aminotransferase, EC 2.6.1.13
   Ornithine + p-hydroxyphenylpyruvate <=> L-Tyrosine + L-Glutamate5-semialdehyde  (cytosol)

59. CDP-Diacylglycerol pyrophostatase (n-C14:0), EC 3.6.1.26
   CDP-1,2-ditetradecanoylglycerol + H2O <=> CMP + H+ + 1,2-ditetradecanoyl-sn-glycerol 3-phosphate  (cytosol)

60. myristoyl-1-acylglycerol-3-phosphate O-acyltransferase, EC 2.3.1.51
   Myristoyl-CoA + 1-tetradecanoyl-sn-glycerol 3-phosphate + H+ <=> 1,2-ditetradecanoyl-sn-glycerol 3-phosphate + CoA  (cytosol)

61. diacylglycerol kinase (n-C14:0), EC 2.7.1.107
   ATP + 1,2-Diacyl-sn-glycerol ditetradecanoyl <=> ADP + 1,2-ditetradecanoyl-sn-glycerol 3-phosphate  (cytosol)

62. Sodium Pump, EC 3.6.3.9, 7.2.2.l
   H2O [extracellular] + ATP [cytosol] + 2 K+ [extracellular] + 3 Na+ [extracellular] <=> ADP [cytosol] + Phosphate [cytosol] + H+ [cytosol] + 2 K+ [cytosol] + 3 Na+ [cytosol]

63. Nicotinate Nucleotide Pyrophosphate Phosphoribosyltransferase Carboxylating
   H+ + 5 PRPP + 3 Quinolinate => 6 PPi + 13 CO + 3 Nicotinate ribonucleotide  (cytosol)

64. (E)-Octaprenyl-Diphosphate:Isopentenyl-Diphosphate Octaprenyltranstransferase, EC 2.5.1.-, 2.5.1.84, 2.5.1.85
   Isopentenyldiphosphate + Farnesylfarnesylgeraniol => Solanesyl diphosphate + PPi + H+  (cytosol)

65. OPPSYN-RXN, EC 2.5.1.-
   Isopentenyldiphosphate + Solanesyl diphosphate => (2E,6E,10E,14E,18E,22E,26E,30E,34E)-3,7,11,15,19,23,27,31,35,39-decamethyltetraconta-2,6,10,14,18,22,26,30,34,38-decaen-1-yl diphosphate + PPi + H+  (cytosol)

66. undecaprenyl-diphosphate synthase
   Isopentenyldiphosphate + (2E,6E,10E,14E,18E,22E,26E,30E,34E)-3,7,11,15,19,23,27,31,35,39-decamethyltetraconta-2,6,10,14,18,22,26,30,34,38-decaen-1-yl diphosphate => PPi + H+ + Bactoprenyl diphosphate  (cytosol)

67. undecaprenyl-diphosphate synthase
   (E,E,E,E,E,E,E,Z,Z) Decaprenyl diphosphate + Isopentenyldiphosphate <=> PPi + H+ + Bactoprenyl diphosphate  (cytosol)

68. Peptidoglycan synthesis
   Undecaprenyl-diphospho-N-acetylmuramoyl-(N-acetylglucosamine)-L-alanyl-gamma-D-glutamyl-L-lysyl-D-alanyl-D-alanine + Undecaprenyl-diphospho-N-acetylmuramoyl--N-acetylglucosamine-L-ala-D-glu-meso-2-6-diaminopimeloyl-D-ala-D-ala + 4 ATP + H2O => generic peptidoglycan (mass) + Bactoprenyl diphosphate + 0.5 D-Alanine + 4 ADP + 4 Phosphate  (cytosol)

69. UTP:D-fructose-6-phosphate 1-phosphotransferase, EC 2.7.1.11
   UTP + 6-O-phosphonato-beta-D-fructofuranose <=> UDP + H+ + 1,6-di-O-phosphonato-beta-D-fructofuranose  (cytosol)

70. 5',5'''-P-1,P-4-tetraphosphate phosphorylase
   ADP + GTP + H+ <=> H2O + Phosphate + AppppA  (cytosol)

71. Fructoselysine Kinase
   ATP + fructoselysine <=> ADP + fructoselysine Phosphate  (cytosol)

72. Fructoselysine phosphate deglycase
   fructoselysine Phosphate + H2O <=> L-Lysine + H+ + D-glucose-6-phosphate  (cytosol)

73. myristoyl-UDP-glucosyltransferase (monoglucosyl)
   1,2-Diacyl-sn-glycerol ditetradecanoyl + UDP-glucose <=> UDP + Monoglucosyl-1,2 dimyristoylglycerol  (cytosol)

74. myristoyl-UDP-glucosyltransferase (diglucosyl)
   Monoglucosyl-1,2 dimyristoylglycerol + UDP-glucose <=> Diglucosyl-1,2 dimyristoylglycerol + UDP  (cytosol)

75. palmitoyl-UDP-glucosyltransferase (monoglucosyl)
   UDP-glucose + 1,2-Diacyl-sn-glycerol dihexadecanoyl <=> UDP + Monoglucosyl-1,2 dipalmitoylglycerol  (cytosol)

76. palmitoyl-UDP-glucosyltransferase (diglucosyl)
   Monoglucosyl-1,2 dipalmitoylglycerol + UDP-glucose <=> Diglucosyl-1,2 dipalmitoylglycerol + UDP  (cytosol)

77. AcylCarrierProteinSynthase
   H2O + CoA => Adenosine 3-5-bisphosphate + 2 H+ + Phosphopantetheine  (cytosol)

78. DNA replication
   TTP + dATP + 0.5 dCTP + 0.5 dGTP + 4 ATP + H2O => DNA replication + 4 ADP + 4 Phosphate + PPi  (cytosol)

79. Biotin synthase
   H2O + ATP + 2 NAD + H2S + Dethiobiotin => 2 NADH + PPi + AMP + 3 H+ + BIOT  (cytosol)

80. Phosphatidylglycerol synthase (n-C16:0), EC 2.7.8.5
   Glycerol-3-phosphate + CDP-1,2-dihexadecanoylglycerol <=> CMP + Phosphatidylglycerophosphate dihexadecanoyl  (cytosol)

81. Decaprenyl diphosphate synthase
   7 Isopentenyldiphosphate + Farnesyldiphosphate <=> 7 PPi + 7 H+ + (E,E,E,E,E,E,E,Z,Z) Decaprenyl diphosphate  (cytosol)

82. aminopeptidase (pro-gly), EC 3.4.11.2
   L-Prolinylglycine + H2O => Glycine + 2 H+ + L-Proline  (cytosol)

83. rxn41598_c, EC 1.18.6.2
   40 H2O + 40 ATP + N2 + 12 Reduced-ferredoxins <=> 40 ADP + 40 Phosphate + 2 NH3 + 26 H+ + 3 H2 + 12 Oxidized-ferredoxins  (cytosol)

84. fatty-acid--CoA ligase (n-C24:0), peroxisomal
   ATP + CoA + tetracosanoate => Lignoceroyl-CoA + PPi + AMP + H+  (cytosol)

85. Phosphatidylglycerol synthase (n-C14:0), EC 2.7.8.5
   Glycerol-3-phosphate + CDP-1,2-ditetradecanoylglycerol <=> CMP + Phosphatidylglycerophosphate ditetradecanoyl  (cytosol)

86. myristoyl-glycerol-3-phosphate O-acyltransferase, EC 2.3.1.15
   Glycerol-3-phosphate + Myristoyl-CoA <=> CoA + 1-tetradecanoyl-sn-glycerol 3-phosphate  (cytosol)

87. CTP:Sedoheptulose 7-phosphate 1-phosphotransferase, EC 2.7.1.11
   CTP + Sedoheptulose7-phosphate <=> H+ + CDP + Sedoheptulose 1,7-bisphosphate  (cytosol)

88. RNA transcription
   0.5 CTP + 0.5 UTP + 2 ATP + 0.5 GTP + H2O => RNA transcription + 2 ADP + 2 Phosphate + PPi  (cytosol)

Genes: gva:HMPREF0424_0442, kst:KSMBR1_2007, dal:Dalk_2742, gva:HMPREF0424_0913, cpaf:C6V80_04745, mbu:Mbur_1899, lrs:PX52LOC_01515, eaa:I862_02625, pcay:FRD00_28285, gva:HMPREF0424_1043, pcay:FRD00_13355, bra:BRADO1063, abq:ABAZ39_06030, rpe:RPE_1761, pmob:HG718_01310, bbp:BBPR_0482, gva:HMPREF0424_1119, gva:HMPREF0424_1343, aur:HMPREF9243_1865, lbh:Lbuc_2119, pfla:Pflav_073950, gva:HMPREF0424_0640, gvg:HMPREF0421_21031, gva:HMPREF0424_1294, gva:HMPREF0424_0609, lacy:A4V08_23345, gva:HMPREF0424_1179, gva:HMPREF0424_0462, now:GBF35_11770, chu:CHU_2535, gva:HMPREF0424_1199, gva:HMPREF0424_0185, gva:HMPREF0424_0615, mro:MROS_1678, sip:N597_05035, lagg:B0E33_10030